Pectin degradation in Fusarium anthophilum

Class: Glycan metabolism. Proteins placed by automatic annotation (unreviewed entries).

Sub-pathway: 2-dehydro-3-deoxy-D-gluconate from pectin
Step 1 of 5: pectinesterase (EC 3.1.1.11). Genes: FANTH_5334 (A0A8H4ZM14), FANTH_5268 (A0A8H4ZME2), FANTH_8468 (A0A8H5E0Q4)
  [(1->4)-alpha-D-galacturonosyl methyl ester](n) + n H2O = [(1->4)-alpha-D-galacturonosyl](n) + n methanol + n H(+) [RHEA:22380]

Not placed at a step:
Other members. Genes: FANTH_13928 (A0A8H4YLF7)
